Clusters of the STRING functional association network
Organism: Monodelphis domestica

SCAN domain, and Krueppel-associated box: LOC103106872, F7DDY5_MONDO, F6XH11_MONDO, LOC100617594, LOC100010922, LOC100619999, ENSMODP00000045664, LOC100619205, LOC100009893, LOC100617850, LOC100024027, LOC100022638, LOC103104885, LOC100619697, LOC100023329, LOC100010291, LOC100619242, LOC100616896, LOC100024441, ENSMODP00000059736
Mostly uncharacterized, incl. SCAN domain, and Ancestral KRAB domain: LOC103106872, F7DDY5_MONDO, F6XH11_MONDO, LOC100617594, ENSMODP00000045664, LOC100619205, LOC100009893, LOC100617850, LOC100022638, LOC103104885, LOC100619697, LOC100023329, LOC100010291, LOC100024441, ENSMODP00000059736
Mixed, incl. SCAN domain, and Ancestral KRAB domain: F7DDY5_MONDO, F6XH11_MONDO, LOC100619205, LOC100009893, LOC100022638, LOC103104885, LOC100619697, LOC100023329, LOC100010291, LOC100024441
Ancestral KRAB domain, and KRAB domain superfamily: F6XH11_MONDO, LOC100619205, LOC100009893, LOC103104885, LOC100619697
Mixed, incl. Ancestral KRAB domain, and Leucine rich region: LOC103102554, LOC100025162, LOC103101465, LOC100025209, LOC100619424, LOC100016469, LOC100023549, ENSMODP00000052656, LOC100024516, LOC103092900
Transcription factor TFIIIC complex: GTF3C1, GTF3C4, GTF3C3, GTF3C2, GTF3C5
Ancestral KRAB domain, and Leucine rich region: LOC103102554, LOC103101465, LOC100025209, LOC100016469, LOC100024516
Mixed, incl. Retinitis pigmentosa 9 protein, and Protein-L-isoaspartate(D-aspartate) O-methyltransferase: NRDE2, F6TP23_MONDO, SLC25A32, GAL3ST3, ST18, PCMTD1, F7CWF9_MONDO, ZNFX1, LOC100018829, LOC100018896, IGFLR1, C1H10orf53, IMPG2, F6VJC0_MONDO, ENSMODP00000041467, ZNF513, ENSMODP00000042256, ENSMODP00000046859, LOC100018929, PCARE, LOC100618560, CIR1, ENSMODP00000053187, ENSMODP00000053322, ENSMODP00000053409, SNX19, FRG1
Mixed, incl. Retinitis pigmentosa 9 protein, and Zinc finger, RZ-type: NRDE2, F6TP23_MONDO, GAL3ST3, F7CWF9_MONDO, ZNFX1, IGFLR1, IMPG2, F6VJC0_MONDO, ENSMODP00000041467, ZNF513, ENSMODP00000046859, PCARE, CIR1, ENSMODP00000053187, ENSMODP00000053322, ENSMODP00000053409, SNX19, FRG1
Mixed, incl. Retinitis pigmentosa 9 protein, and Zinc finger, RZ-type: NRDE2, GAL3ST3, ZNFX1, IGFLR1, CIR1, ENSMODP00000053322, ENSMODP00000053409, FRG1
Mixed, incl. Secretory granule maturation, and Interphotoreceptor matrix proteoglycan: IMPG2, ZNF513, ENSMODP00000046859, PCARE, SNX19
Protein-L-isoaspartate(D-aspartate) O-methyltransferase, and Folate import into mitochondrion: SLC25A32, ST18, PCMTD1, C1H10orf53, ENSMODP00000042256
Mixed, incl. Testis-specific protein TEX28/transmembrane and coiled-coil domains protein, and Domain of unknown function (DUF758): TMCC2, ITM2A, F6ZSW9_MONDO, PNCK, FBXO22, OR13J1, F6UY85_MONDO, TNFAIP8L2, RPH3A, FAM181A, PRIMA1, TNFAIP8, C1orf43, FAM3A, VSTM2B, RBM44, CABP2, TMCC1
Mixed, incl. Rabphilin/Doc2, first C2 domain, and Testis-specific protein TEX28/transmembrane and coiled-coil domains protein: TMCC2, F6UY85_MONDO, RPH3A, TNFAIP8, VSTM2B
Transcription elongation factor complex, and Histone H3-K79 methylation: RTF1, CCNT2, SRBD1, MLLT1, LEO1, F6YD76_MONDO, MLLT3, NELFA, DOT1L, SUPT16H, ELOF1, MLLT10, TONSL, CDC73, MLLT6, CDK13, ELOA, CCNK, CINP, PAF1, EAF1, OCEL1, NELFE, FKBP14, NELFCD, NELFB, ELL3, MMS22L, EAF2, F6ZN30_MONDO, SUPT6H, HDGFL3, ELL2, SSRP1, CTR9, F7E8G5_MONDO, HDGFL2, LOC100032661, F6VDP4_MONDO, AFF1, K7E3G8_MONDO, CDK9, CCNT1, LOC100014041, ENSMODP00000047510, SUPT5H, ENSMODP00000049180, LOC100032315, ENSMODP00000050031, IWS1, CDK12, HDGF, ENSMODP00000055602, LOC100031427, ELL, ENSMODP00000058852, AFF4
Mixed, incl. Calcium binding protein 1/2/4/5, and F-box domain: F6ZSW9_MONDO, FBXO22, PRIMA1, C1orf43, CABP2
Transcription elongation factor complex: RTF1, CCNT2, SRBD1, MLLT1, LEO1, F6YD76_MONDO, MLLT3, NELFA, SUPT16H, ELOF1, TONSL, CDC73, CDK13, ELOA, CCNK, CINP, PAF1, EAF1, NELFE, FKBP14, NELFCD, NELFB, ELL3, MMS22L, EAF2, F6ZN30_MONDO, SUPT6H, HDGFL3, ELL2, SSRP1, CTR9, F7E8G5_MONDO, HDGFL2, LOC100032661, F6VDP4_MONDO, AFF1, K7E3G8_MONDO, CDK9, CCNT1, LOC100014041, SUPT5H, ENSMODP00000049180, LOC100032315, IWS1, CDK12, HDGF, ENSMODP00000055602, LOC100031427, ELL, ENSMODP00000058852, AFF4
Transcription elongation factor complex: RTF1, CCNT2, SRBD1, MLLT1, LEO1, F6YD76_MONDO, MLLT3, NELFA, SUPT16H, ELOF1, TONSL, CDC73, CDK13, ELOA, CCNK, CINP, PAF1, EAF1, NELFE, FKBP14, NELFCD, NELFB, ELL3, MMS22L, EAF2, F6ZN30_MONDO, SUPT6H, ELL2, SSRP1, CTR9, LOC100032661, F6VDP4_MONDO, AFF1, K7E3G8_MONDO, CDK9, CCNT1, LOC100014041, SUPT5H, LOC100032315, IWS1, CDK12, ENSMODP00000055602, ELL, ENSMODP00000058852, AFF4
Mostly uncharacterized, incl. AN1-like Zinc finger, and Protein FAM219: CCDC127, LRRC39, ZNF511, OGFOD3, LOC100019182, LOC100019213, F7CPH5_MONDO, PAIP2B, ZCCHC10, FGF12, ZFAND2B, LSMEM1, ADAMDEC1, LRRC17, ZNF628, C2H6orf58, SOGA3, F7GFX6_MONDO, IMPG1, ADGRD2, F6X8V4_MONDO, ZBTB1, LOC100019272, F7E8J6_MONDO, ZFAND2A, MGARP, ATP6V1FNB, LOC103099791, ZNF341, OXLD1, NPTN, CDNF, SCAMP5, FAM104A, FAM219B, FAM219A, ENSMODP00000054280, PTPRK, RGCC, ENSMODP00000058922, ZFAND1, CCDC69
Mostly uncharacterized, incl. Coiled-coil domain-containing protein 127, and Zinc finger protein 800/341: CCDC127, LOC100019182, LOC100019213, F7CPH5_MONDO, ZCCHC10, FGF12, ZNF628, C2H6orf58, SOGA3, F7GFX6_MONDO, IMPG1, ADGRD2, LOC100019272, F7E8J6_MONDO, MGARP, ATP6V1FNB, LOC103099791, ZNF341, SCAMP5, FAM104A, ENSMODP00000054280, PTPRK, RGCC
Mixed, incl. Coiled-coil domain-containing protein 127, and Zinc finger protein 800/341: CCDC127, F7CPH5_MONDO, ZNF628, C2H6orf58, SOGA3, F7GFX6_MONDO, ATP6V1FNB, LOC103099791, ZNF341, SCAMP5, FAM104A, ENSMODP00000054280, PTPRK
Mixed, incl. Protein SOGA, and Domain of unknown function DUF4482: F7CPH5_MONDO, C2H6orf58, SOGA3, F7GFX6_MONDO, PTPRK
Mixed, incl. Coiled-coil domain-containing protein 127: CCDC127, ATP6V1FNB, LOC103099791, FAM104A, ENSMODP00000054280
Mixed, incl. Interphotoreceptor matrix proteoglycan, and Negative regulation of fibroblast growth factor production: LOC100019182, LOC100019213, ZCCHC10, FGF12, IMPG1, ADGRD2, LOC100019272, F7E8J6_MONDO, MGARP, RGCC
Transcription elongation factor complex: RTF1, CCNT2, SRBD1, MLLT1, LEO1, F6YD76_MONDO, MLLT3, NELFA, SUPT16H, ELOF1, CDC73, CDK13, ELOA, CCNK, CINP, PAF1, EAF1, NELFE, NELFCD, NELFB, ELL3, EAF2, F6ZN30_MONDO, SUPT6H, ELL2, SSRP1, CTR9, LOC100032661, F6VDP4_MONDO, AFF1, CDK9, CCNT1, SUPT5H, LOC100032315, IWS1, CDK12, ENSMODP00000055602, ELL, ENSMODP00000058852, AFF4
Mixed, incl. Interphotoreceptor matrix proteoglycan, and Negative regulation of fibroblast growth factor production: FGF12, IMPG1, ADGRD2, MGARP, RGCC
Mixed, incl. AN1-like Zinc finger, and Protein FAM219: LRRC39, ZNF511, OGFOD3, PAIP2B, ZFAND2B, LSMEM1, ADAMDEC1, LRRC17, F6X8V4_MONDO, ZBTB1, ZFAND2A, OXLD1, NPTN, CDNF, FAM219B, FAM219A, ENSMODP00000058922, ZFAND1, CCDC69
Mixed, incl. AN1-like Zinc finger, and Protein FAM219: LRRC39, ZNF511, ZFAND2B, LSMEM1, ADAMDEC1, F6X8V4_MONDO, ZBTB1, ZFAND2A, FAM219B, FAM219A, ZFAND1
Transcription elongation factor complex: CCNT2, MLLT1, MLLT3, NELFA, CDK13, CCNK, EAF1, NELFE, NELFCD, NELFB, ELL3, EAF2, ELL2, LOC100032661, AFF1, CDK9, CCNT1, CDK12, ELL, AFF4
Mixed, incl. Protein FAM219, and AN1-like Zinc finger: LRRC39, ZNF511, ZFAND2B, ADAMDEC1, FAM219A
Super elongation complex, and RNA polymerase II elongation factor ELL: CCNT2, MLLT1, MLLT3, EAF1, ELL3, EAF2, ELL2, AFF1, CDK9, CCNT1, ELL, AFF4
Mixed, incl. Polyadenylate-binding protein-interacting protein 2-like, and ARMET-like: PAIP2B, LRRC17, NPTN, CDNF, CCDC69
Mostly uncharacterized, incl. I-BAR domain containing protein MTSS1/MTSS2, and Cadherin, N-terminal: MANBAL, ZNF572, F6SPG8_MONDO, F7BSZ4_MONDO, ZNF410, LOC100619599, OR2T27, LOC100009814, F7G891_MONDO, OR10T2, PERM1, PLEKHO1, HAPLN3, OR1K1, IGSF23, TM4SF20, ZNF497, MTSS2, RNF208, F6XL36_MONDO, FAM237B, C4HXorf58, K7E257_MONDO, C7H13orf46, LCNL1, TMEM229A, STPG1, ENSMODP00000042683, EMP2, CUNH11orf98, TMEM217B, ENSMODP00000047844, CMKLR1, C3H8orf76, CEP57L1, ENSMODP00000050682, OSCP1, PECAM1, PCDHA2, MTSS1, LOC103099198, ZNF526, TEX261
Mostly uncharacterized, incl. I-BAR domain containing protein MTSS1/MTSS2, and Protein STPG4: MANBAL, ZNF572, F6SPG8_MONDO, F7BSZ4_MONDO, LOC100619599, LOC100009814, F7G891_MONDO, OR10T2, OR1K1, IGSF23, TM4SF20, ZNF497, MTSS2, RNF208, F6XL36_MONDO, C4HXorf58, LCNL1, STPG1, CEP57L1, OSCP1, MTSS1, LOC103099198, ZNF526, TEX261
Mostly uncharacterized, incl. L6 membrane, and Transport of fatty acids: MANBAL, LOC100619599, LOC100009814, F7G891_MONDO, OR10T2, OR1K1, IGSF23, TM4SF20, F6XL36_MONDO, LCNL1, LOC103099198, ZNF526, TEX261
Mixed, incl. L6 membrane, and Heterophilic cell-cell adhesion via plasma membrane cell adhesion molecules: IGSF23, TM4SF20, F6XL36_MONDO, LOC103099198, TEX261
EAF family, and E3 ubiquitin-protein ligase ELL-like: EAF1, EAF2, ELL2, ELL, AFF4
Transport of fatty acids, and Olfactory Signaling Pathway: LOC100619599, F7G891_MONDO, OR10T2, OR1K1, LCNL1
Mixed, incl. I-BAR domain containing protein MTSS1/MTSS2, and Protein STPG4: ZNF572, F6SPG8_MONDO, F7BSZ4_MONDO, ZNF497, MTSS2, RNF208, C4HXorf58, STPG1, CEP57L1, OSCP1, MTSS1
I-BAR domain containing protein MTSS1/MTSS2, and Eps8, SH3 domain: ZNF572, F6SPG8_MONDO, MTSS2, OSCP1, MTSS1
